GDP-L-fucose biosynthesis via de novo pathway in Phocaeicola dorei CL02T12C06

Class: Nucleotide-sugar biosynthesis. Proteins placed by automatic annotation (unreviewed entries).

Sub-pathway: GDP-L-fucose from GDP-alpha-D-mannose
Step 2 of 2: GDP-L-fucose synthase (EC 1.1.1.271). Genes: fcl (HMPREF1064_02579, I9QU77), fcl (HMPREF1064_00580, I9RA95)
  GDP-beta-L-fucose + NADP(+) = GDP-4-dehydro-alpha-D-rhamnose + NADPH + H(+) [RHEA:18885]
